Lipoprotein biosynthesis (signal peptide cleavage) in Clavibacter tessellarius

Class: Protein modification. Proteins placed by automatic annotation (unreviewed entries).

Other members. Genes: lspA (B5P24_10210, A0A225CHY7)
